# Propanoate metabolism - Apirhabdus apintestini
KEGG pathway aapt00640
Organism: Apirhabdus apintestini (Prokaryotes > Bacteria > Enterobacteria > Apirhabdus)
Derived from the reference map by orthology, which does not show that the pathway is active here.
Only part of this genome's gene assignments is listed here.
Class: Metabolism > Carbohydrate metabolism

## Reactions
Oxaloacetate + Propanoyl-CoA <=> 2-Methylcitrate. 2-Methylcitrate + CoA <=> Propanoyl-CoA + Oxaloacetate + H2O (R00931, EC 2.3.3.5). Catalysed by 2-methylcitrate synthase: QNH14_01410.
Glycerone phosphate => Methylglyoxal. Glycerone phosphate <=> Methylglyoxal + Orthophosphate (R01016, EC 4.2.3.3). Catalysed by methylglyoxal synthase: mgsA (QNH14_10620).
